Pathway: Propanoate metabolism - Endosymbiont of unidentified scaly snail isolate Monju
KEGG pathway enm00640
Organism: Endosymbiont of unidentified scaly snail isolate Monju (Prokaryotes > Bacteria > other Gammaproteobacteria > unclassified Gammaproteobacteria)
The steps and any description are KEGG's general ones. This genome's genes are matched to them by orthology.
Class: Metabolism > Carbohydrate metabolism

## Reactions
Propenoyl-CoA <=> 3-Hydroxypropionyl-CoA. 3-Hydroxypropionyl-CoA <=> Propenoyl-CoA + H2O (R03045, EC 4.2.1.17). Catalysed by 3-hydroxyacyl-CoA dehydrogenase / enoyl-CoA hydratase / 3-hydroxybutyryl-CoA epimerase: EBS_1158.
Oxaloacetate + Propanoyl-CoA <=> 2-Methylcitrate. 2-Methylcitrate + CoA <=> Propanoyl-CoA + Oxaloacetate + H2O (R00931, EC 2.3.3.5). Catalysed by 2-methylcitrate synthase: prpC (EBS_1265).
2-Methylcitrate => (Z)-But-2-ene-1,2,3-tricarboxylate. 2-Methylcitrate <=> (Z)-But-2-ene-1,2,3-tricarboxylate + H2O (R04424, EC 4.2.1.79). Catalysed by 2-methylcitrate dehydratase: prpD (EBS_1264).
(Z)-But-2-ene-1,2,3-tricarboxylate <=> (2S,3R)-3-Hydroxybutane-1,2,3-tricarboxylate. (2S,3R)-3-Hydroxybutane-1,2,3-tricarboxylate <=> (Z)-But-2-ene-1,2,3-tricarboxylate + H2O (R04425, EC 4.2.1.99). Catalysed by aconitate hydratase 2 / 2-methylisocitrate dehydratase: acnB (EBS_1212).
(2S,3R)-3-Hydroxybutane-1,2,3-tricarboxylate <=> Succinate. (2S,3R)-3-Hydroxybutane-1,2,3-tricarboxylate <=> Pyruvate + Succinate (R00409, EC 4.1.3.30). Catalysed by isocitrate/methylisocitrate lyase: EBS_1647; methylisocitrate lyase: prpB (EBS_1266).
Propanoyl-CoA <=> Propionyladenylate. Propionyladenylate + CoA <=> AMP + Propanoyl-CoA (R00926, EC 6.2.1.1, 6.2.1.17). Catalysed by acetyl-CoA synthetase: acs (EBS_1836); propionyl-CoA synthetase: prpE (EBS_1268).
Propionyladenylate <=> Propanoate. ATP + Propanoate <=> Diphosphate + Propionyladenylate (R01354, EC 6.2.1.1, 6.2.1.17). Catalysed by acetyl-CoA synthetase: acs; propionyl-CoA synthetase: prpE.
Enzyme N6-(dihydrolipoyl)lysine => Enzyme N6-(lipoyl)lysine. Enzyme N6-(dihydrolipoyl)lysine + NAD+ <=> Enzyme N6-(lipoyl)lysine + NADH + H+ (R07618, EC 1.8.1.4). Catalysed by dihydrolipoyl dehydrogenase: EBS_0558, EBS_1470.
Acetyl-CoA => Malonyl-CoA. ATP + Acetyl-CoA + HCO3- <=> ADP + Orthophosphate + Malonyl-CoA (R00742, EC 6.4.1.2). Catalysed by acetyl-CoA carboxylase, biotin carboxylase subunit: accC (EBS_1967); acetyl-CoA carboxylase carboxyl transferase subunit alpha: accA (EBS_1445); acetyl-CoA carboxylase carboxyl transferase subunit beta: accD (EBS_1222); acetyl-CoA carboxylase biotin carboxyl carrier protein: accB (EBS_1966).
Succinate <=> Succinyl-CoA. ATP + Succinate + CoA <=> ADP + Orthophosphate + Succinyl-CoA (R00405, EC 6.2.1.5). Catalysed by succinyl-CoA synthetase alpha subunit: sucD (EBS_0461); succinyl-CoA synthetase beta subunit: sucC (EBS_0462).

## Modules complete in this genome
Methylcitrate cycle (M00982)
